Inhibition of exosome biogenesis and secretion by manumycin A in CRPC cells
Danio rerio pathway, WikiPathways WP4301
This pathway was inferred from Homo sapiens pathway WP4301.gpml (WP4301_r142102) with a 84.0% conversion rate.
Classified as: prostate cancer; Ras family mediated signaling pathway; drug pathway; neoplastic cell

Schematic representation of inhibition of exosome biogenesis and secretion by the antibiotic Manumycin A (MA) in castration-resistant prostate cancer cells (CRPC) cells. The inhibition of Ras/Raf/ERK1/2 pathway by MA leads to transcriptional down-regulation of hnRNP H1. A decrease in hnRNP H1 transcripts leads to inhibition of exosome biogenesis and secretion by suppressing ALIX and RAB27A. 
Description from Datta et al.

Steps of the pathway:
- Early endosome leads to Late endosome (promoted by (rab5ab, RAB5B, rab5c))
- Late endosome leads to MVB
- Late endosome leads to MVB (promoted by hgs, ALIX)
- ALIX [nucleus] leads to ALIX
- rab27a [nucleus] leads to rab27a [nucleus]
- Manumycin A [nucleus] inhibits (araf, mapk1, braf, raf1a, rras, rras2, MRAS (mrasa), hrasb, kras, nras, mapk3)
- (araf, mapk1, braf, raf1a, rras, rras2, MRAS (mrasa), hrasb, kras, nras, mapk3) leads to Proliferation [nucleus]
- Proliferation [nucleus] leads to HNRNPH1 [nucleus]
- HNRNPH1 [nucleus] leads to (rab27a, rras, rras2, MRAS (mrasa), hrasb, kras, nras, ALIX)
- (rab27a, rras, rras2, MRAS (mrasa), hrasb, kras, nras, ALIX) leads to (araf, mapk1, braf, raf1a, rras, rras2, MRAS (mrasa), hrasb, kras, nras, mapk3)

Gene products (17): rab27a, araf, mapk1, hnrnph1, braf, raf1a, rras, rras2, mrasa, hrasb, kras, nras, mapk3, rab5ab, rab5b, rab5c, hgs

Small molecules: Manumycin A (CHEBI:29623)

Diagram labels: Legend; ESCRT-independent pathway
References:
- Datta A et al. (2017) Manumycin A suppresses exosome biogenesis and secretion via targeted inhibition of Ras/Raf/ERK1/2 signaling and hnRNP H1 in castration-resistant prostate cancer cells. Cancer Lett. PMID 28844715